Organism: Sorghum bicolor
Source: MapMan bin assignment (PLAZA 5.0)

Aldose 6-phosphate reductase (1):
LOC8068272

Dehydrogenase (1):
- LOC8057862 (sorbitol dehydrogenase)

MapMan bin: Carbohydrate metabolism > sorbitol metabolism
Identifier: 3.5
Parent bin: Carbohydrate metabolism
Child terms with annotated genes: Carbohydrate metabolism > sorbitol metabolism > aldose 6-phosphate reductase (1); Carbohydrate metabolism > sorbitol metabolism > sorbitol dehydrogenase (1)
